# Bacterial secretion system - Acidianus brierleyi
KEGG pathway abri03070
Organism: Acidianus brierleyi (Prokaryotes > Archaea > Thermoproteota > Acidianus)
Derived from the reference map by orthology, which does not show that the pathway is active here.
Only part of this genome's gene assignments is listed here.
Class: Environmental Information Processing > Membrane transport

Genes
secY (DFR85_06990): preprotein translocase subunit SecY [K03076]
ftsY (DFR85_10155): fused signal recognition particle receptor [K03110]
tatC (DFR85_01065): sec-independent protein translocase protein TatC [K03118]
